Organism: Maudiozyma barnettii. Proteins placed by automatic annotation (unreviewed entries).

Other members. Genes: KABA2_02S03828 (A0A8H2VCJ6), KABA2_03S03718 (A0A8H2VDT1), KABA2_03S04092 (A0A8H2VDW1), KABA2_01S00462 (A0A8H2ZF22)

Pathway: protein sumoylation (protein modification) in Maudiozyma barnettii.
